Organism: Neolewinella agarilytica. Proteins placed by automatic annotation (unreviewed entries).

Sub-pathway: L-valine from pyruvate
Step 1 of 4: acetolactate synthase (EC 2.2.1.6). Genes: SAMN05444359_11315 (A0A1H9HMS3), SAMN05444359_11314 (A0A1H9HMW0)
  2 pyruvate + H(+) = (2S)-2-acetolactate + CO2 [RHEA:25249]
Step 3 of 4: dihydroxy-acid dehydratase (EC 4.2.1.9). Genes: ilvD (SAMN05444359_11316, A0A1H9HN04)
  (2R,3R)-2,3-dihydroxy-3-methylpentanoate = (S)-3-methyl-2-oxopentanoate + H2O [RHEA:27694]
  (2R)-2,3-dihydroxy-3-methylbutanoate = 3-methyl-2-oxobutanoate + H2O [RHEA:24809]
Step 4 of 4: branched-chain-amino-acid transaminase (EC 2.6.1.42). Genes: SAMN05444359_10928 (A0A1H9FM41)
  L-valine + 2-oxoglutarate = 3-methyl-2-oxobutanoate + L-glutamate [RHEA:24813]
  L-isoleucine + 2-oxoglutarate = (S)-3-methyl-2-oxopentanoate + L-glutamate [RHEA:24801]
  L-leucine + 2-oxoglutarate = 4-methyl-2-oxopentanoate + L-glutamate [RHEA:18321]

Not placed at a step:
Other members. Genes: SAMN05444359_11320 (A0A1H9HN58)

Pathway: L-valine biosynthesis (amino-acid biosynthesis) in Neolewinella agarilytica.
